Pathway: Fatty acid biosynthesis - Misgurnus anguillicaudatus (oriental weatherfish)
KEGG pathway manu00061
Organism: Misgurnus anguillicaudatus (oriental weatherfish) (Eukaryotes > Animals > Fishes > Cypriniformes)
Derived from the reference map by orthology, which does not show that the pathway is active here.
Class: Metabolism > Lipid metabolism

## Fatty acid biosynthesis, elongation (module M00083, complete in this genome)
(1) Acetyl-[acyl-carrier protein] + Malonyl-[acyl-carrier protein] => Acetoacetyl-[acp]. Acetyl-[acyl-carrier protein] + Malonyl-[acyl-carrier protein] <=> Acetoacetyl-[acp] + CO2 + Acyl-carrier protein (R04355, EC 2.3.1.179, 2.3.1.85). Catalysed by fatty acid synthase, animal type: fasn (129421170); 3-oxoacyl-[acyl-carrier-protein] synthase II: oxsm (129455792).
(2) Acetoacetyl-[acp] <=> (3R)-3-Hydroxybutanoyl-[acyl-carrier protein]. (3R)-3-Hydroxybutanoyl-[acyl-carrier protein] + NADP+ <=> Acetoacetyl-[acp] + NADPH + H+ (R04533, EC 2.3.1.85, 1.1.1.-). Catalysed by fatty acid synthase, animal type: fasn; carbonyl reductase 4 / 3-oxoacyl-[acyl-carrier protein] reductase beta subunit: cbr4 (129429421).
(3) (3R)-3-Hydroxybutanoyl-[acyl-carrier protein] <=> But-2-enoyl-[acyl-carrier protein]. (3R)-3-Hydroxybutanoyl-[acyl-carrier protein] <=> But-2-enoyl-[acyl-carrier protein] + H2O (R04428, EC 2.3.1.85, 4.2.1.-). Catalysed by fatty acid synthase, animal type: fasn; 3-hydroxyacyl-thioester dehydratase, animal type: 129453187.
(4) But-2-enoyl-[acyl-carrier protein] <=> Butyryl-[acp]. Butyryl-[acp] + NADP+ <=> But-2-enoyl-[acyl-carrier protein] + NADPH + H+ (R04430, EC 2.3.1.85, 1.3.1.-). Catalysed by fatty acid synthase, animal type: fasn; mitochondrial enoyl-[acyl-carrier protein] reductase / trans-2-enoyl-CoA reductase: mecr (129448018), 141350527.
(5) Butyryl-[acp] + Malonyl-[acyl-carrier protein] => 3-Oxohexanoyl-[acp]. Butyryl-[acp] + Malonyl-[acyl-carrier protein] <=> 3-Oxohexanoyl-[acp] + CO2 + Acyl-carrier protein (R04952, EC 2.3.1.179, 2.3.1.85). Catalysed by fatty acid synthase, animal type: fasn; 3-oxoacyl-[acyl-carrier-protein] synthase II: oxsm.
(6) 3-Oxohexanoyl-[acp] <=> (3R)-3-Hydroxyhexanoyl-[acyl-carrier protein]. (3R)-3-Hydroxyhexanoyl-[acyl-carrier protein] + NADP+ <=> 3-Oxohexanoyl-[acp] + NADPH + H+ (R04953, EC 2.3.1.85, 1.1.1.-). Catalysed by fatty acid synthase, animal type: fasn; carbonyl reductase 4 / 3-oxoacyl-[acyl-carrier protein] reductase beta subunit: cbr4.
(7) (3R)-3-Hydroxyhexanoyl-[acyl-carrier protein] <=> trans-Hex-2-enoyl-[acp]. (3R)-3-Hydroxyhexanoyl-[acyl-carrier protein] <=> trans-Hex-2-enoyl-[acp] + H2O (R04954, EC 2.3.1.85, 4.2.1.-). Catalysed by fatty acid synthase, animal type: fasn; 3-hydroxyacyl-thioester dehydratase, animal type: 129453187.
(8) trans-Hex-2-enoyl-[acp] <=> Hexanoyl-[acp]. Hexanoyl-[acp] + NADP+ <=> trans-Hex-2-enoyl-[acp] + NADPH + H+ (R04956, EC 2.3.1.85, 1.3.1.-). Catalysed by fatty acid synthase, animal type: fasn; mitochondrial enoyl-[acyl-carrier protein] reductase / trans-2-enoyl-CoA reductase: mecr, 141350527.
(9) Hexanoyl-[acp] + Malonyl-[acyl-carrier protein] => 3-Oxooctanoyl-[acp]. Hexanoyl-[acp] + Malonyl-[acyl-carrier protein] <=> 3-Oxooctanoyl-[acp] + CO2 + Acyl-carrier protein (R04957, EC 2.3.1.179, 2.3.1.85). Catalysed by fatty acid synthase, animal type: fasn; 3-oxoacyl-[acyl-carrier-protein] synthase II: oxsm.
(10) 3-Oxooctanoyl-[acp] <=> (3R)-3-Hydroxyoctanoyl-[acyl-carrier protein]. (3R)-3-Hydroxyoctanoyl-[acyl-carrier protein] + NADP+ <=> 3-Oxooctanoyl-[acp] + NADPH + H+ (R04536, EC 2.3.1.85, 1.1.1.-). Catalysed by fatty acid synthase, animal type: fasn; carbonyl reductase 4 / 3-oxoacyl-[acyl-carrier protein] reductase beta subunit: cbr4.
(11) (3R)-3-Hydroxyoctanoyl-[acyl-carrier protein] <=> trans-Oct-2-enoyl-[acp]. (3R)-3-Hydroxyoctanoyl-[acyl-carrier protein] <=> trans-Oct-2-enoyl-[acp] + H2O (R04537, EC 2.3.1.85, 4.2.1.-). Catalysed by fatty acid synthase, animal type: fasn; 3-hydroxyacyl-thioester dehydratase, animal type: 129453187.
(12) trans-Oct-2-enoyl-[acp] <=> Octanoyl-[acp]. Octanoyl-[acp] + NADP+ <=> trans-Oct-2-enoyl-[acp] + NADPH + H+ (R04959, EC 2.3.1.85, 1.3.1.-). Catalysed by fatty acid synthase, animal type: fasn; mitochondrial enoyl-[acyl-carrier protein] reductase / trans-2-enoyl-CoA reductase: mecr, 141350527.
(13) Octanoyl-[acp] + Malonyl-[acyl-carrier protein] => 3-Oxodecanoyl-[acp]. Octanoyl-[acp] + Malonyl-[acyl-carrier protein] <=> 3-Oxodecanoyl-[acp] + CO2 + Acyl-carrier protein (R04960, EC 2.3.1.179, 2.3.1.85). Catalysed by fatty acid synthase, animal type: fasn; 3-oxoacyl-[acyl-carrier-protein] synthase II: oxsm.
(14) 3-Oxodecanoyl-[acp] <=> (3R)-3-Hydroxydecanoyl-[acyl-carrier protein]. (3R)-3-Hydroxydecanoyl-[acyl-carrier protein] + NADP+ <=> 3-Oxodecanoyl-[acp] + NADPH (R04534, EC 2.3.1.85, 1.1.1.-). Catalysed by fatty acid synthase, animal type: fasn; carbonyl reductase 4 / 3-oxoacyl-[acyl-carrier protein] reductase beta subunit: cbr4.
(15) (3R)-3-Hydroxydecanoyl-[acyl-carrier protein] <=> trans-Dec-2-enoyl-[acp]. (3R)-3-Hydroxydecanoyl-[acyl-carrier protein] <=> trans-Dec-2-enoyl-[acp] + H2O (R04535, EC 2.3.1.85, 4.2.1.-). Catalysed by fatty acid synthase, animal type: fasn; 3-hydroxyacyl-thioester dehydratase, animal type: 129453187.
(16) trans-Dec-2-enoyl-[acp] <=> Decanoyl-[acp]. Decanoyl-[acp] + NADP+ <=> trans-Dec-2-enoyl-[acp] + NADPH + H+ (R04962, EC 2.3.1.85, 1.3.1.-). Catalysed by fatty acid synthase, animal type: fasn; mitochondrial enoyl-[acyl-carrier protein] reductase / trans-2-enoyl-CoA reductase: mecr, 141350527.
(17) Decanoyl-[acp] + Malonyl-[acyl-carrier protein] => 3-Oxododecanoyl-[acp]. Decanoyl-[acp] + Malonyl-[acyl-carrier protein] <=> 3-Oxododecanoyl-[acp] + CO2 + Acyl-carrier protein (R04963, EC 2.3.1.179, 2.3.1.85). Catalysed by fatty acid synthase, animal type: fasn; 3-oxoacyl-[acyl-carrier-protein] synthase II: oxsm.
(18) 3-Oxododecanoyl-[acp] <=> (3R)-3-Hydroxydodecanoyl-[acyl-carrier protein]. (3R)-3-Hydroxydodecanoyl-[acyl-carrier protein] + NADP+ <=> 3-Oxododecanoyl-[acp] + NADPH + H+ (R04964, EC 2.3.1.85, 1.1.1.-). Catalysed by fatty acid synthase, animal type: fasn; carbonyl reductase 4 / 3-oxoacyl-[acyl-carrier protein] reductase beta subunit: cbr4.
(19) (3R)-3-Hydroxydodecanoyl-[acyl-carrier protein] <=> trans-Dodec-2-enoyl-[acp]. (3R)-3-Hydroxydodecanoyl-[acyl-carrier protein] <=> trans-Dodec-2-enoyl-[acp] + H2O (R04965, EC 2.3.1.85, 4.2.1.-). Catalysed by fatty acid synthase, animal type: fasn; 3-hydroxyacyl-thioester dehydratase, animal type: 129453187.
(20) trans-Dodec-2-enoyl-[acp] <=> Dodecanoyl-[acyl-carrier protein]. Dodecanoyl-[acyl-carrier protein] + NADP+ <=> trans-Dodec-2-enoyl-[acp] + NADPH + H+ (R04725, EC 2.3.1.85, 1.3.1.-). Catalysed by fatty acid synthase, animal type: fasn; mitochondrial enoyl-[acyl-carrier protein] reductase / trans-2-enoyl-CoA reductase: mecr, 141350527.
(21) Dodecanoyl-[acyl-carrier protein] + Malonyl-[acyl-carrier protein] => 3-Oxotetradecanoyl-[acp]. Dodecanoyl-[acyl-carrier protein] + Malonyl-[acyl-carrier protein] <=> 3-Oxotetradecanoyl-[acp] + CO2 + Acyl-carrier protein (R04726, EC 2.3.1.179, 2.3.1.85). Catalysed by fatty acid synthase, animal type: fasn; 3-oxoacyl-[acyl-carrier-protein] synthase II: oxsm.
(22) 3-Oxotetradecanoyl-[acp] <=> (3R)-3-Hydroxytetradecanoyl-[acyl-carrier protein]. (3R)-3-Hydroxytetradecanoyl-[acyl-carrier protein] + NADP+ <=> 3-Oxotetradecanoyl-[acp] + NADPH + H+ (R04566, EC 2.3.1.85, 1.1.1.-). Catalysed by fatty acid synthase, animal type: fasn; carbonyl reductase 4 / 3-oxoacyl-[acyl-carrier protein] reductase beta subunit: cbr4.
(23) (3R)-3-Hydroxytetradecanoyl-[acyl-carrier protein] <=> trans-Tetradec-2-enoyl-[acp]. (3R)-3-Hydroxytetradecanoyl-[acyl-carrier protein] <=> trans-Tetradec-2-enoyl-[acp] + H2O (R04568, EC 2.3.1.85, 4.2.1.-). Catalysed by fatty acid synthase, animal type: fasn; 3-hydroxyacyl-thioester dehydratase, animal type: 129453187.
(24) trans-Tetradec-2-enoyl-[acp] <=> Tetradecanoyl-[acp]. Tetradecanoyl-[acp] + NADP+ <=> trans-Tetradec-2-enoyl-[acp] + NADPH + H+ (R04967, EC 2.3.1.85, 1.3.1.-). Catalysed by fatty acid synthase, animal type: fasn; mitochondrial enoyl-[acyl-carrier protein] reductase / trans-2-enoyl-CoA reductase: mecr, 141350527.
(25) Tetradecanoyl-[acp] + Malonyl-[acyl-carrier protein] => 3-Oxohexadecanoyl-[acp]. Tetradecanoyl-[acp] + Malonyl-[acyl-carrier protein] <=> 3-Oxohexadecanoyl-[acp] + CO2 + Acyl-carrier protein (R04968, EC 2.3.1.179, 2.3.1.85). Catalysed by fatty acid synthase, animal type: fasn; 3-oxoacyl-[acyl-carrier-protein] synthase II: oxsm.
(26) 3-Oxohexadecanoyl-[acp] <=> (3R)-3-Hydroxypalmitoyl-[acyl-carrier protein]. (3R)-3-Hydroxypalmitoyl-[acyl-carrier protein] + NADP+ <=> 3-Oxohexadecanoyl-[acp] + NADPH + H+ (R04543, EC 2.3.1.85, 1.1.1.-). Catalysed by fatty acid synthase, animal type: fasn; carbonyl reductase 4 / 3-oxoacyl-[acyl-carrier protein] reductase beta subunit: cbr4.
(27) (3R)-3-Hydroxypalmitoyl-[acyl-carrier protein] <=> trans-Hexadec-2-enoyl-[acp]. (3R)-3-Hydroxypalmitoyl-[acyl-carrier protein] <=> trans-Hexadec-2-enoyl-[acp] + H2O (R04544, EC 2.3.1.85, 4.2.1.-). Catalysed by fatty acid synthase, animal type: fasn; 3-hydroxyacyl-thioester dehydratase, animal type: 129453187.
(28) trans-Hexadec-2-enoyl-[acp] <=> Hexadecanoyl-[acp]. Hexadecanoyl-[acp] + NADP+ <=> trans-Hexadec-2-enoyl-[acp] + NADPH + H+ (R04970, EC 2.3.1.85, 1.3.1.-). Catalysed by fatty acid synthase, animal type: fasn; mitochondrial enoyl-[acyl-carrier protein] reductase / trans-2-enoyl-CoA reductase: mecr, 141350527.

## Fatty acid biosynthesis, initiation (module M00082, complete in this genome)
(1) Acetyl-CoA <=> Malonyl-CoA. ATP + Acetyl-CoA + HCO3- <=> ADP + Orthophosphate + Malonyl-CoA (R00742, EC 6.4.1.2). Catalysed by acetyl-CoA carboxylase / biotin carboxylase 2: acacb (129439815); acetyl-CoA carboxylase / biotin carboxylase 1: acaca (129441142).
(2) Malonyl-CoA => Malonyl-[acyl-carrier protein]. Malonyl-CoA + Acyl-carrier protein <=> CoA + Malonyl-[acyl-carrier protein] (R01626, EC 2.3.1.39, 2.3.1.85). Catalysed by [acyl-carrier-protein] S-malonyltransferase: mcat (129432340); fatty acid synthase, animal type: fasn.
(3) From the substrate of step 1: Acetyl-CoA => Acetyl-[acyl-carrier protein]. Acetyl-CoA + Acyl-carrier protein <=> CoA + Acetyl-[acyl-carrier protein] (R01624, EC 2.3.1.85). Catalysed by fatty acid synthase, animal type: fasn.
(4) Acetyl-[acyl-carrier protein] + Malonyl-[acyl-carrier protein] => Acetoacetyl-[acp]. Reaction R04355 (fasn, oxsm), as in step 1 of module M00083.

## Further reactions
Hexadecanoic acid => Palmitoyl-CoA. ATP + Hexadecanoic acid + CoA <=> AMP + Palmitoyl-CoA + Diphosphate (R01280, EC 6.2.1.3). Catalysed by long-chain-fatty-acid---CoA ligase: acsl2 (129414373), acsl5 (129421176), acsl4a (129422239), acsl1b (129422307), acsl6 (129423729), acsl3a (129438628), acsl4b (129439969), acsl3b (129443106), acsl1a (129444792); long-chain-fatty-acid---CoA ligase: acsbg2 (129414224), 129441052.
Acyl-[acyl-carrier protein] + Malonyl-[acyl-carrier protein] => 3-Oxoacyl-[acyl-carrier protein]. Acyl-[acyl-carrier protein] + Malonyl-[acyl-carrier protein] <=> 3-Oxoacyl-[acyl-carrier protein] + CO2 + Acyl-carrier protein (R02768, EC 2.3.1.179). Catalysed by 3-oxoacyl-[acyl-carrier-protein] synthase II: oxsm.
3-Oxoacyl-[acyl-carrier protein] <=> (3R)-3-Hydroxyacyl-[acyl-carrier protein]. (3R)-3-Hydroxyacyl-[acyl-carrier protein] + NADP+ <=> 3-Oxoacyl-[acyl-carrier protein] + NADPH + H+ (R02767, EC 1.1.1.-). Catalysed by carbonyl reductase 4 / 3-oxoacyl-[acyl-carrier protein] reductase beta subunit: cbr4.
(3R)-3-Hydroxyacyl-[acyl-carrier protein] <=> trans-2,3-Dehydroacyl-[acyl-carrier protein]. (3R)-3-Hydroxyacyl-[acyl-carrier protein] <=> trans-2,3-Dehydroacyl-[acyl-carrier protein] + H2O (R10208, EC 4.2.1.-). Catalysed by 3-hydroxyacyl-thioester dehydratase, animal type: 129453187.
trans-2,3-Dehydroacyl-[acyl-carrier protein] <=> Acyl-[acyl-carrier protein]. Acyl-[acyl-carrier protein] + NADP+ <=> trans-2,3-Dehydroacyl-[acyl-carrier protein] + NADPH + H+ (R01404, EC 1.3.1.-). Catalysed by fatty acid synthase, animal type: fasn; mitochondrial enoyl-[acyl-carrier protein] reductase / trans-2-enoyl-CoA reductase: mecr, 141350527.
Hexadecanoyl-[acp] + Malonyl-[acyl-carrier protein] => 3-Oxostearoyl-[acp]. Hexadecanoyl-[acp] + Malonyl-[acyl-carrier protein] <=> 3-Oxostearoyl-[acp] + Acyl-carrier protein + CO2 (R07762, EC 2.3.1.179). Catalysed by 3-oxoacyl-[acyl-carrier-protein] synthase II: oxsm.
Octanoyl-[acp] => Octanoic acid. Octanoyl-[acp] + H2O <=> Acyl-carrier protein + Octanoic acid (R08157, EC 3.1.2.21). Catalysed by medium-chain acyl-[acyl-carrier-protein] hydrolase: olah (129455720).
Decanoyl-[acp] => Decanoic acid. Decanoyl-[acp] + H2O <=> Acyl-carrier protein + Decanoic acid (R08158, EC 3.1.2.21). Catalysed by medium-chain acyl-[acyl-carrier-protein] hydrolase: olah.
Dodecanoyl-[acyl-carrier protein] => Dodecanoic acid. Dodecanoyl-[acyl-carrier protein] + H2O <=> Acyl-carrier protein + Dodecanoic acid (R04014, EC 3.1.2.21). Catalysed by medium-chain acyl-[acyl-carrier-protein] hydrolase: olah.
Tetradecanoyl-[acp] => Tetradecanoic acid. Tetradecanoyl-[acp] + H2O <=> Acyl-carrier protein + Tetradecanoic acid (R08159, EC 3.1.2.14). Catalysed by fatty acid synthase, animal type: fasn.
Hexadecanoyl-[acp] => Hexadecanoic acid. Hexadecanoyl-[acp] + H2O <=> Acyl-carrier protein + Hexadecanoic acid (R01706, EC 2.3.1.85). Catalysed by fatty acid synthase, animal type: fasn.
Malonyl-CoA + Acetyl-CoA => Long-chain fatty acid. Acetyl-CoA + n Malonyl-CoA + 2n NADPH + 2n H+ <=> Long-chain fatty acid + n CO2 + 2n NADP+ + (n+1) CoA + n H2O (R05188, EC 2.3.1.85). Catalysed by fatty acid synthase, animal type: fasn.
Long-chain fatty acid => Long-chain acyl-CoA. ATP + Long-chain fatty acid + CoA <=> AMP + Diphosphate + Long-chain acyl-CoA (R00390, EC 6.2.1.3). Catalysed by long-chain-fatty-acid---CoA ligase: acsl2, acsl5, acsl4a, acsl1b, acsl6, acsl3a, acsl4b, acsl3b, acsl1a; long-chain-fatty-acid---CoA ligase: acsbg2, 129441052.
Malonate => Malonyl-CoA. ATP + Malonate + CoA <=> AMP + Diphosphate + Malonyl-CoA (R12300, EC 6.2.1.76, 6.2.1.-). Catalysed by malonyl-CoA/methylmalonyl-CoA synthetase: acsf3 (129452571).
Long-chain acyl-[acyl-carrier protein] => Long-chain fatty acid. Long-chain acyl-[acyl-carrier protein] + H2O <=> Acyl-carrier protein + Long-chain fatty acid (R12329, EC 3.1.2.21). Catalysed by medium-chain acyl-[acyl-carrier-protein] hydrolase: olah.

## Modules complete in this genome
beta-Oxidation, acyl-CoA synthesis (M00086)
Fatty acid biosynthesis, initiation (M00082)
Fatty acid biosynthesis, elongation (M00083)
